Tetrahydrofolate interconversion in Delftia lacustris

Class: One-carbon metabolism. Proteins placed by automatic annotation (unreviewed entries).

Member: glycine hydroxymethyltransferase (EC 2.1.2.1). Genes: glyA (I6G47_31280, A0A1H3K3I1), glyA (I6G47_05565, A0A7T2YX09), glyA (I6G47_05590, A0A7T3DGB9)
  (6R)-5,10-methylene-5,6,7,8-tetrahydrofolate + glycine + H2O = (6S)-5,6,7,8-tetrahydrofolate + L-serine [RHEA:15481]
Member: methylenetetrahydrofolate reductase (NADH) (EC 1.5.1.54); methylenetetrahydrofolate reductase [NAD(P)H] (EC 1.5.1.20). Genes: metF (I6G47_26000, A0A1H3PH62)
  (6S)-5-methyl-5,6,7,8-tetrahydrofolate + NAD(+) = (6R)-5,10-methylene-5,6,7,8-tetrahydrofolate + NADH + H(+) [RHEA:19821]
Member: methenyltetrahydrofolate cyclohydrolase (EC 3.5.4.9); methylenetetrahydrofolate dehydrogenase (NADP(+)) (EC 1.5.1.5). Genes: folD (I6G47_04235, A0A1H3J5K0)
  (6R)-5,10-methenyltetrahydrofolate + H2O = (6R)-10-formyltetrahydrofolate + H(+) [RHEA:23700]
  (6R)-5,10-methylene-5,6,7,8-tetrahydrofolate + NADP(+) = (6R)-5,10-methenyltetrahydrofolate + NADPH [RHEA:22812]
